Lipid IV(A) biosynthesis in Aquimarina spongiae

Class: Glycolipid biosynthesis. Proteins placed by automatic annotation (unreviewed entries).

Sub-pathway: lipid IV(A) from (3R)-3-hydroxytetradecanoyl-[acyl-carrier-protein] and UDP-N-acetyl-alpha-D-glucosamine
Step 2 of 6: UDP-3-O-acyl-N-acetylglucosamine deacetylase (EC 3.5.1.108); 3-hydroxyacyl-[acyl-carrier-protein] dehydratase (EC 4.2.1.59). Genes: fabZ (SAMN04488508_101397, A0A1M6ANZ2)
  a UDP-3-O-[(3R)-3-hydroxyacyl]-N-acetyl-alpha-D-glucosamine + H2O = a UDP-3-O-[(3R)-3-hydroxyacyl]-alpha-D-glucosamine + acetate [RHEA:67816]
  a (3R)-hydroxyacyl-[ACP] = a (2E)-enoyl-[ACP] + H2O [RHEA:13097]
Step 6 of 6: tetraacyldisaccharide 4'-kinase (EC 2.7.1.130). Genes: lpxK (SAMN04488508_106301, A0A1M6HIL7)
  a lipid A disaccharide + ATP = a lipid IVA + ADP + H(+) [RHEA:67840]
